One subsystem of EMBL GEMs Pseudomonas pohangensis DSM 17875, a genome-scale metabolic model of Pseudomonas pohangensis DSM 17875: 40 reactions and 40 genes.
The model file names no subsystems; reactions are grouped by the subsystem or pathway that their identifiers have in BiGG, VMH, KEGG or MetaCyc, so a group may be only a fragment of its pathway.

reaction | equation | compartment | EC | gene rule | PMID
2 Phosphoglycolate transport inout via proton symport | H+ [extracellular space] + 2-Phosphoglycolate [extracellular space] ⇌ 2-Phosphoglycolate [cytosol] + H+ [cytosol] | several | - | - | -
4-hydroxy-L-threonine transport | 4-Hydroxy-L-threonine [extracellular space] ⇌ 4-Hydroxy-L-threonine [periplasm] | several | - | WP_090192824.1 | -
L-arabinose transport via proton symport | L-Arabinose [extracellular space] + H+ [extracellular space] ⇌ L-Arabinose [cytosol] + H+ [cytosol] | several | - | - | -
Cadminum transport out via antiport | Cadmium [cytosol] + H+ [extracellular space] + Potassium [extracellular space] → H+ [cytosol] + Potassium [cytosol] + Cadmium [extracellular space] | several | - | WP_090193373.1 | -
Citrate transport in via Mn complex | Citrate [extracellular space] + H+ [extracellular space] + Mn2+ [extracellular space] → Citrate [cytosol] + H+ [cytosol] + Mn2+ [cytosol] | several | - | - | -
Citrate transport in via Co complex | Citrate [extracellular space] + Co2+ [extracellular space] + H+ [extracellular space] → Citrate [cytosol] + Co2+ [cytosol] + H+ [cytosol] | several | - | - | -
Cobalt transport via ABC system | ATP [cytosol] + H2O [cytosol] + Co2+ [extracellular space] → ADP [cytosol] + Co2+ [cytosol] + H+ [cytosol] + Phosphate [cytosol] | several | - | - | -
Copper export via ATPase | ATP [cytosol] + Cu2+ [cytosol] + H2O [cytosol] → ADP [cytosol] + H+ [cytosol] + Phosphate [cytosol] + Cu2+ [extracellular space] | several | 3.6.3.4 | WP_090192955.1 | -
D-alanine transport via proton symport | D-Alanine [extracellular space] + H+ [extracellular space] ⇌ D-Alanine [cytosol] + H+ [cytosol] | several | - | WP_090194336.1 | -
Iron (II) transport via ABC system | ATP [cytosol] + H2O [cytosol] + Fe2+ [extracellular space] → ADP [cytosol] + Fe2+ [cytosol] + H+ [cytosol] + Phosphate [cytosol] | several | - | WP_090197885.1 | -
Fructose transport via ATP transporter | ATP [cytosol] + H2O [cytosol] + D-Fructose [extracellular space] → ADP [cytosol] + D-Fructose [cytosol] + H+ [cytosol] + Phosphate [cytosol] | several | - | - | -
Galactitol transport via PEP:Pyr PTS | Phosphoenolpyruvate [cytosol] + Galactitol [extracellular space] → Galactitol 1-phosphate [cytosol] + Pyruvate [cytosol] | several | - | - | -
L-glutamate transport via ABC system | ATP [cytosol] + H2O [cytosol] + L-Glutamate [extracellular space] → ADP [cytosol] + L-Glutamate [cytosol] + H+ [cytosol] + Phosphate [cytosol] | several | 3.6.3.21 | WP_090193631.1 and WP_090197039.1 | -
L glutamate transport via proton symport  reversible | L-Glutamate [extracellular space] + H+ [extracellular space] ⇌ L-Glutamate [cytosol] + H+ [cytosol] | several | - | WP_090192960.1 | -
Na+/glutamate symport | L-Glutamate [extracellular space] + Sodium [extracellular space] → L-Glutamate [cytosol] + Sodium [cytosol] | several | - | WP_090192960.1 | -
Glycine transport via ABC system | ATP [cytosol] + H2O [cytosol] + Glycine [periplasm] → ADP [cytosol] + Glycine [cytosol] + H+ [cytosol] + Phosphate [cytosol] | several | - | WP_090193076.1 and WP_090193077.1 and WP_090193078.1 and WP_090193079.1 | -
Hexadecanoate transport via proton symport | H+ [periplasm] + Hexadecanoate (n-C16:0) [periplasm] → H+ [cytosol] + Hexadecanoate (n-C16:0) [cytosol] | several | - | WP_090195026.1 or WP_090198056.1 | -
L histidine reversible transport via proton symport | H+ [extracellular space] + L-Histidine [extracellular space] ⇌ H+ [cytosol] + L-Histidine [cytosol] | several | - | WP_090195092.1 | -
Potassium transport via uniport (facilitated diffusion) | Potassium [extracellular space] → Potassium [cytosol] | several | - | WP_090193741.1 | -
Magnesium transport in/out via permease (no H+) | Magnesium [extracellular space] → Magnesium [cytosol] | several | - | WP_090193858.1 or WP_090194374.1 or WP_090199088.1 | -
NADH: quinone oxidoreductas, NQR-type | 4 H+ [cytosol] + Sodium [cytosol] + NADH [cytosol] + Ubiquinone-8 [cytosol] → NAD+ [cytosol] + Ubiquinol-8 [cytosol] + 3 H+ [periplasm] + Sodium [periplasm] | several | - | WP_090195070.1 and WP_090195073.1 and WP_090195077.1 and WP_090195080.1 and WP_090195082.1 and WP_090195086.1 | -
Nickel transport via ABC system | ATP [cytosol] + H2O [cytosol] + Nickel [extracellular space] → ADP [cytosol] + H+ [cytosol] + Nickel [cytosol] + Phosphate [cytosol] | several | 3.6.3.24 | - | -
Nitrate transport in via proton symport | H+ [extracellular space] + Nitrate [extracellular space] → H+ [cytosol] + Nitrate [cytosol] | several | - | WP_090193035.1 | -
Octadecanoate transport via proton symport | H+ [periplasm] + Octadecanoate (n-C18:0) [periplasm] → H+ [cytosol] + Octadecanoate (n-C18:0) [cytosol] | several | - | WP_090193984.1 | -
Octadecenoate transport via proton symport | H+ [periplasm] + Octadecenoate (n-C18:1) [periplasm] → H+ [cytosol] + Octadecenoate (n-C18:1) [cytosol] | several | - | WP_090193984.1 | -
L phenylalanine reversible transport via proton symport | H+ [extracellular space] + L-Phenylalanine [extracellular space] ⇌ H+ [cytosol] + L-Phenylalanine [cytosol] | several | - | WP_090195092.1 | -
Phosphate transport in/out via three Na+ symporter | 3 Sodium [extracellular space] + Phosphate [extracellular space] → 3 Sodium [cytosol] + Phosphate [cytosol] | several | - | WP_090199074.1 | -
Ferredoxin:NAD oxidoreductase ( 2 protons traslocation) | 3 H+ [cytosol] + NAD+ [cytosol] + Ferredoxin (reduced form 4:2) [cytosol] → NADH [cytosol] + 2 H+ [extracellular space] + Ferredoxin (oxidized form 4:2) [cytosol] | several | - | WP_090193110.1 and WP_090193111.1 and WP_090193112.1 and WP_090193113.1 and WP_090193114.1 and WP_090198654.1 | -
Sulfate transport in via proton symport | H+ [extracellular space] + Sulfate [extracellular space] → H+ [cytosol] + Sulfate [cytosol] | several | - | WP_090194253.1 or WP_090194295.1 or WP_090195598.1 or WP_090196039.1 | -
Sulfur diffusion | Sulfur [extracellular space] ⇌ Sulfur [cytosol] | several | - | none (spontaneous) | -
Sulfate transport via ABC system | ATP [cytosol] + H2O [cytosol] + Sulfate [extracellular space] → ADP [cytosol] + H+ [cytosol] + Phosphate [cytosol] + Sulfate [cytosol] | several | 3.6.3.25 | WP_090194507.1 | -
Tartrate/succinate antiporter | Succinate [cytosol] + L-tartrate [extracellular space] ⇌ L-tartrate [cytosol] + Succinate [extracellular space] | several | - | - | -
Thymine transport inout via proton symport | H+ [extracellular space] + Thymine [extracellular space] ⇌ H+ [cytosol] + Thymine [cytosol] | several | - | - | -
Trehalose transport via PEP:Pyr PTS | Phosphoenolpyruvate [cytosol] + Trehalose [extracellular space] → Pyruvate [cytosol] + Alpha,alpha'-Trehalose 6-phosphate [cytosol] | several | 2.7.1.69 | - | -
L tryptophan reversible transport via proton symport | H+ [extracellular space] + L-Tryptophan [extracellular space] ⇌ H+ [cytosol] + L-Tryptophan [cytosol] | several | - | WP_090195092.1 | -
Thiosulfate transport via ABC system | ATP [cytosol] + H2O [cytosol] + Thiosulfate [extracellular space] → ADP [cytosol] + H+ [cytosol] + Phosphate [cytosol] + Thiosulfate [cytosol] | several | 3.6.3.25 | WP_090194507.1 | -
L tyrosine reversible transport via proton symport | H+ [extracellular space] + L-Tyrosine [extracellular space] ⇌ H+ [cytosol] + L-Tyrosine [cytosol] | several | - | WP_090195092.1 | -
Zinc transport out via antiport | Zinc [cytosol] + H+ [extracellular space] + Potassium [extracellular space] → H+ [cytosol] + Potassium [cytosol] + Zinc [extracellular space] | several | - | WP_090193373.1 | -
Formate transport in via proton symport | Formate [extracellular space] + H+ [extracellular space] → Formate [cytosol] + H+ [cytosol] | several | - | WP_090199020.1 | -
Formate transport via diffusion | Formate [cytosol] → Formate [extracellular space] | several | - | WP_090199020.1 | -

Genes: WP_090192824.1, WP_090193373.1, WP_090192955.1, WP_090194336.1, WP_090197885.1, WP_090199020.1, WP_090193631.1, WP_090197039.1, WP_090192960.1, WP_090193076.1, WP_090193077.1, WP_090193078.1, WP_090193079.1, WP_090195026.1, WP_090198056.1, WP_090195092.1, WP_090193741.1, WP_090193858.1, WP_090194374.1, WP_090199088.1, WP_090195070.1, WP_090195073.1, WP_090195077.1, WP_090195080.1, WP_090195082.1, WP_090195086.1, WP_090193035.1, WP_090193984.1, WP_090199074.1, WP_090193110.1, WP_090193111.1, WP_090193112.1, WP_090193113.1, WP_090193114.1, WP_090198654.1, WP_090194253.1, WP_090194295.1, WP_090195598.1, WP_090196039.1, WP_090194507.1

Subsystem: Transport